A KEGG organism pathway
Organism: Halobacillus mangrovi (Prokaryotes > Bacteria > Bacilli > Halobacillus)
Derived from the reference map by orthology, which does not show that the pathway is active here.

[Reaction sequence 1]
Step 1: D-Fructose 6-phosphate => D-Glucosamine 6-phosphate. L-Glutamine + D-Fructose 6-phosphate <=> L-Glutamate + D-Glucosamine 6-phosphate (R00768, EC 2.6.1.16). Catalysed by glutamine---fructose-6-phosphate transaminase (isomerizing): HM131_00105.
Step 2: D-Glucosamine 6-phosphate <=> alpha-D-Glucosamine 1-phosphate. alpha-D-Glucosamine 1-phosphate <=> D-Glucosamine 6-phosphate (R02060, EC 5.4.2.10). Catalysed by phosphoglucosamine mutase: HM131_00115.
Step 3: alpha-D-Glucosamine 1-phosphate => N-Acetyl-alpha-D-glucosamine 1-phosphate. Acetyl-CoA + alpha-D-Glucosamine 1-phosphate <=> CoA + N-Acetyl-alpha-D-glucosamine 1-phosphate (R05332, EC 2.3.1.157). Catalysed by bifunctional UDP-N-acetylglucosamine pyrophosphorylase / glucosamine-1-phosphate N-acetyltransferase: HM131_00820.
Step 4: N-Acetyl-alpha-D-glucosamine 1-phosphate => UDP-N-acetyl-alpha-D-glucosamine. UTP + N-Acetyl-alpha-D-glucosamine 1-phosphate <=> Diphosphate + UDP-N-acetyl-alpha-D-glucosamine (R00416, EC 2.7.7.23). Catalysed by bifunctional UDP-N-acetylglucosamine pyrophosphorylase / glucosamine-1-phosphate N-acetyltransferase: HM131_00820.
Step 5: UDP-N-acetyl-alpha-D-glucosamine => UDP-N-acetyl-3-(1-carboxyvinyl)-D-glucosamine. Phosphoenolpyruvate + UDP-N-acetyl-alpha-D-glucosamine <=> UDP-N-acetyl-3-(1-carboxyvinyl)-D-glucosamine + Orthophosphate (R00660, EC 2.5.1.7). Catalysed by UDP-N-acetylglucosamine 1-carboxyvinyltransferase: HM131_04030, HM131_04205.
Step 6: UDP-N-acetyl-3-(1-carboxyvinyl)-D-glucosamine => UDP-N-acetylmuramate. UDP-N-acetylmuramate + NAD+ <=> UDP-N-acetyl-3-(1-carboxyvinyl)-D-glucosamine + NADH + H+ (R03191, EC 1.3.1.98). Catalysed by UDP-N-acetylmuramate dehydrogenase: HM131_07135. Alternatively: UDP-N-acetylmuramate + NADP+ <=> UDP-N-acetyl-3-(1-carboxyvinyl)-D-glucosamine + NADPH + H+ (R03192, EC 1.3.1.98). Catalysed by UDP-N-acetylmuramate dehydrogenase: HM131_07135.

[Reaction sequence 2]
Step 1: alpha-D-Glucose => alpha-D-Glucose 6-phosphate. ATP + alpha-D-Glucose <=> ADP + alpha-D-Glucose 6-phosphate (R01786, EC 2.7.1.2). Catalysed by glucokinase: HM131_04470, HM131_05570, HM131_09520.
Step 2: alpha-D-Glucose 6-phosphate <=> D-Glucose 1-phosphate. D-Glucose 1-phosphate <=> alpha-D-Glucose 6-phosphate (R00959, EC 5.4.2.2). Catalysed by phosphoglucomutase: HM131_04710.
Step 3: D-Glucose 1-phosphate <=> UDP-glucose. UTP + D-Glucose 1-phosphate <=> Diphosphate + UDP-glucose (R00289, EC 2.7.7.9). Catalysed by UTP--glucose-1-phosphate uridylyltransferase: HM131_05100, HM131_06640.

[Reaction sequence 3]
Step 1: alpha-D-Galactose => alpha-D-Galactose 1-phosphate. ATP + alpha-D-Galactose <=> ADP + alpha-D-Galactose 1-phosphate (R01092, EC 2.7.1.6). Catalysed by galactokinase: HM131_04525.
Step 2: alpha-D-Galactose 1-phosphate <=> UDP-alpha-D-galactose. UDP-glucose + alpha-D-Galactose 1-phosphate <=> D-Glucose 1-phosphate + UDP-alpha-D-galactose (R00955, EC 2.7.7.12). Catalysed by UDPglucose--hexose-1-phosphate uridylyltransferase: HM131_04535.

[Reaction sequence 4]
Step 1: UDP-glucose => UDP-glucuronate. UDP-glucose + H2O + 2 NAD+ <=> UDP-glucuronate + 2 NADH + 2 H+ (R00286, EC 1.1.1.22). Catalysed by UDPglucose 6-dehydrogenase: HM131_05160, HM131_14315.
Step 2: UDP-glucuronate <=> UDP-D-galacturonate (R01385, EC 5.1.3.6). Catalysed by UDP-glucuronate 4-epimerase: HM131_05165, HM131_14350.

[Reaction sequence 5 (genes listed for only part of it)]
Step 1: D-Fructose 6-phosphate <=> D-Mannose 6-phosphate. D-Mannose 6-phosphate <=> D-Fructose 6-phosphate (R00772, EC 5.3.1.8). Catalysed by mannose-6-phosphate isomerase: HM131_04705.
Step 2: D-Mannose 6-phosphate <=> D-Mannose 1-phosphate. Reaction R01818. No gene is listed for this step.
Step 3: D-Mannose 1-phosphate <=> GDP-mannose. GTP + D-Mannose 1-phosphate <=> Diphosphate + GDP-mannose (R00885, EC 2.7.7.13). Catalysed by mannose-1-phosphate guanylyltransferase: HM131_05370.

[Further reactions]
- UDP-glucose <=> UDP-alpha-D-galactose (R00291, EC 5.1.3.2). Catalysed by UDP-glucose 4-epimerase: HM131_04530, HM131_05380.
- D-Glucosamine 6-phosphate => D-Fructose 6-phosphate. D-Glucosamine 6-phosphate + H2O <=> D-Fructose 6-phosphate + Ammonia (R00765, EC 3.5.99.6). Catalysed by glucosamine-6-phosphate deaminase: HM131_06155.
- UDP-N-acetyl-alpha-D-glucosamine <=> UDP-N-acetyl-D-mannosamine (R00420, EC 5.1.3.14). Catalysed by UDP-N-acetylglucosamine 2-epimerase (non-hydrolysing): HM131_04135.
- N-Acetyl-D-glucosamine 6-phosphate => D-Glucosamine 6-phosphate. N-Acetyl-D-glucosamine 6-phosphate + H2O <=> D-Glucosamine 6-phosphate + Acetate (R02059, EC 3.5.1.25). Catalysed by N-acetylglucosamine-6-phosphate deacetylase: HM131_06150.
- N-Acetyl-D-glucosamine => N-Acetyl-D-glucosamine 6-phosphate. Protein N(pi)-phospho-L-histidine + N-Acetyl-D-glucosamine <=> Protein histidine + N-Acetyl-D-glucosamine 6-phosphate (R05199, EC 2.7.1.193). Catalysed by sugar PTS system EIIA component: HM131_03230, HM131_03490; N-acetylglucosamine PTS system EIICBA or EIICB component: HM131_06145.
- Chitobiose => N-Acetyl-D-glucosamine. Chitobiose + H2O <=> 2 N-Acetyl-D-glucosamine (R00022, EC 3.2.1.52). Catalysed by beta-N-acetylhexosaminidase: HM131_03070, HM131_13065.
- N-Acetylmuramic acid 6-phosphate <=> N-Acetyl-D-glucosamine 6-phosphate. (R)-Lactate + N-Acetyl-D-glucosamine 6-phosphate <=> N-Acetylmuramic acid 6-phosphate + H2O (R08555, EC 4.2.1.126). Catalysed by N-acetylmuramic acid 6-phosphate etherase: HM131_13025.
- N-Acetylmuramate => N-Acetylmuramic acid 6-phosphate. N-Acetylmuramate + Protein N(pi)-phospho-L-histidine <=> N-Acetylmuramic acid 6-phosphate + Protein histidine (R08559, EC 2.7.1.192). Catalysed by sugar PTS system EIIA component: HM131_03230, HM131_03490.
- alpha-D-Glucose 6-phosphate <=> beta-D-Fructose 6-phosphate (R02740, EC 5.3.1.9). Catalysed by glucose-6-phosphate isomerase: HM131_07600.
- alpha-D-Glucose 6-phosphate <=> D-Fructose 6-phosphate (R13199, EC 5.3.1.9). Catalysed by glucose-6-phosphate isomerase: HM131_07600.
- D-Glucose 1-phosphate <=> ADP-glucose. ATP + D-Glucose 1-phosphate <=> Diphosphate + ADP-glucose (R00948, EC 2.7.7.27). Catalysed by glucose-1-phosphate adenylyltransferase: HM131_02450, HM131_02455.
- UDP-glucose => UDP-6-sulfoquinovose. UDP-glucose + Sulfite <=> UDP-6-sulfoquinovose + H2O (R05775, EC 3.13.1.1). Catalysed by UDP-sulfoquinovose synthase: HM131_11115.
- D-Fructose => D-Fructose 6-phosphate. ATP + D-Fructose <=> ADP + D-Fructose 6-phosphate (R00760, EC 2.7.1.4). Catalysed by fructokinase: HM131_03495.
- D-Glucose => alpha-D-Glucose 6-phosphate. Protein N(pi)-phospho-L-histidine + D-Glucose <=> Protein histidine + alpha-D-Glucose 6-phosphate (R02738, EC 2.7.1.199). Catalysed by sugar PTS system EIIA component: HM131_03230, HM131_03490; glucose PTS system EIICBA or EIICB component: HM131_01960, HM131_16135.

This pathway is Amino sugar and nucleotide sugar metabolism - Halobacillus mangrovi.
KEGG pathway hmn00520
Class: Metabolism > Glycan biosynthesis and metabolism

[Modules complete in this genome]
- UDP-Glc biosynthesis, Glc => UDP-Glc (M00549)
- UDP-Gal biosynthesis, Gal => UDP-Gal (M00554)
- UDP-GlcNAc biosynthesis, prokaryotes, Fru-6P => UDP-GlcNAc (M00909)
- UDP-MurNAc biosynthesis, Fru-6P => UDP-MurNAc (M00995)
- UDP-GlcA/GalA biosynthesis, UDP-Glc => UDP-GlcA => UDP-GalA (M00999)
